A KEGG organism pathway
Organism: Nocardia yamanashiensis (Prokaryotes > Bacteria > Actinomycetota > Nocardia)
The steps and any description are KEGG's general ones. This genome's genes are matched to them by orthology.

## Reaction sequence 1 (genes listed for only part of it)
1. D-Glucose 1-phosphate => UDP-glucose. UTP + D-Glucose 1-phosphate <=> Diphosphate + UDP-glucose (R00289, EC 2.7.7.9). Catalysed by UTP--glucose-1-phosphate uridylyltransferase: LTV02_34620, LTV02_23145.
2. UDP-glucose => Amylose. UDP-glucose + Amylose <=> UDP + Amylose (R00292, EC 2.4.1.11). Catalysed by glycogen synthase: LTV02_00200.
3. From the substrate of step 1: D-Glucose 1-phosphate => ADP-glucose. ATP + D-Glucose 1-phosphate <=> Diphosphate + ADP-glucose (R00948, EC 2.7.7.27). Catalysed by glucose-1-phosphate adenylyltransferase: glgC (LTV02_21190).
4. ADP-glucose => Amylose. Reaction R02421. No gene is listed for this step.
5. Amylose <=> Starch (R02110, EC 2.4.1.18). Catalysed by 1,4-alpha-glucan branching enzyme: glgB (LTV02_36135); 1,4-alpha-glucan branching enzyme: LTV02_00205.

## Reaction sequence 2 (genes listed for only part of it)
1. D-Glucose 1-phosphate => ADP-glucose. Reaction R00948 (glgC), as in step 3 of reaction sequence 1.
2. ADP-glucose => Amylose. Reaction R02421. No gene is listed for this step.
3. Amylose => Starch. Reaction R02110 (glgB, LTV02_00205), as in step 5 of reaction sequence 1.
4. Starch => Maltodextrin. Starch + n H2O <=> (n+1) Maltodextrin (R11261, EC 3.2.1.68). Catalysed by isoamylase: glgX (LTV02_34870).
5. Maltodextrin <=> 1-alpha-D-[(1->4)-alpha-D-Glucosyl](n-1)-alpha-D-glucopyranoside (R01824, EC 5.4.99.15). Catalysed by (1->4)-alpha-D-glucan 1-alpha-D-glucosylmutase: treY (LTV02_34865).
6. 1-alpha-D-[(1->4)-alpha-D-Glucosyl](n-1)-alpha-D-glucopyranoside => alpha,alpha-Trehalose. Reaction R11256. No gene is listed for this step.

## Reaction sequence 3
1. Starch => D-Glucose 1-phosphate. Starch + Orthophosphate <=> Amylose + D-Glucose 1-phosphate (R02111, EC 2.4.1.1). Catalysed by glycogen phosphorylase: glgP (LTV02_36150).
2. D-Glucose 1-phosphate <=> D-Glucose 6-phosphate (R08639, EC 5.4.2.2). Catalysed by phosphoglucomutase: pgm (LTV02_19385).

## Further reactions
- D-Glucose 1-phosphate => CDP-glucose. CTP + D-Glucose 1-phosphate <=> Diphosphate + CDP-glucose (R00956, EC 2.7.7.33). Catalysed by glucose-1-phosphate cytidylyltransferase: LTV02_14420.
- D-Glucose => D-Glucose 6-phosphate. ATP + D-Glucose <=> ADP + D-Glucose 6-phosphate (R00299, EC 2.7.1.2). Catalysed by glucokinase: LTV02_37085, LTV02_24750, LTV02_34375.
- alpha,alpha-Trehalose => D-Glucose. alpha,alpha-Trehalose + H2O <=> 2 D-Glucose (R00010, EC 3.2.1.28). Catalysed by alpha,alpha-trehalase: LTV02_38910.
- alpha,alpha-Trehalose => D-Glucose + beta-D-Glucose 1-phosphate. alpha,alpha-Trehalose + Orthophosphate <=> D-Glucose + beta-D-Glucose 1-phosphate (R02727, EC 2.4.1.64). Catalysed by alpha,alpha-trehalose phosphorylase: LTV02_16065.
- D-Glucose 6-phosphate <=> D-Fructose 6-phosphate (R00771, EC 5.3.1.9). Catalysed by glucose-6-phosphate isomerase: pgi (LTV02_23370).
- UDP-glucose + D-Glucose 6-phosphate => alpha,alpha'-Trehalose 6-phosphate. UDP-glucose + alpha-D-Glucose 6-phosphate <=> UDP + alpha,alpha'-Trehalose 6-phosphate (R02737, EC 2.4.1.15). Catalysed by trehalose 6-phosphate synthase: LTV02_28535.
- alpha,alpha-Trehalose => alpha,alpha'-Trehalose 6-phosphate. alpha,alpha-Trehalose + Protein N(pi)-phospho-L-histidine <=> alpha,alpha'-Trehalose 6-phosphate + Protein histidine (R02780, EC 2.7.1.201). Catalysed by sugar PTS system EIIA component: LTV02_07565.
- D-Glucose 1-phosphate + ADP-glucose => alpha-Maltose 1-phosphate. ADP-glucose + D-Glucose 1-phosphate <=> ADP + alpha-Maltose 1-phosphate (R11530, EC 2.4.1.342). Catalysed by alpha-maltose-1-phosphate synthase: glgA (LTV02_21185).
- alpha-Maltose 1-phosphate => Amylose. alpha-Maltose 1-phosphate + Amylose(n) <=> Orthophosphate + Amylose(n+2) (R09994, EC 2.4.99.16). Catalysed by starch synthase (maltosyl-transferring): LTV02_36140.
- Cellobiose => D-Glucose. Cellobiose + H2O <=> 2 D-Glucose (R00306, EC 3.2.1.21). Catalysed by beta-glucosidase: LTV02_15750; beta-glucosidase: LTV02_36735, LTV02_08315, LTV02_09595, LTV02_09600, LTV02_16320, LTV02_18220.
- Cellulose => Cellodextrin. Cellulose + H2O <=> Cellulose + Cellodextrin (R11307, EC 3.2.1.4). Catalysed by endoglucanase: LTV02_02005.
- Cellodextrin => Cellobiose + D-Glucose. Cellodextrin + (n-2) H2O <=> (n-2) D-Glucose + Cellobiose (R02887, EC 3.2.1.21). Catalysed by beta-glucosidase: LTV02_15750; beta-glucosidase: LTV02_36735, LTV02_08315, LTV02_09595, LTV02_09600, LTV02_16320, LTV02_18220.
- Cellodextrin <=> Cellobiose (R11308, EC 3.2.1.4). Catalysed by endoglucanase: LTV02_02005.
- Maltose => D-Glucose. Maltose + H2O <=> 2 D-Glucose (R00028, EC 3.2.1.20). Catalysed by alpha-glucosidase: LTV02_38035.
- Maltose => Maltose 6'-phosphate. Protein N(pi)-phospho-L-histidine + Maltose <=> Protein histidine + Maltose 6'-phosphate (R04111, EC 2.7.1.208). Catalysed by sugar PTS system EIIA component: LTV02_07565.
- Sucrose => D-Glucose + D-Fructose. Sucrose + H2O <=> D-Fructose + D-Glucose (R00801, EC 3.2.1.20). Catalysed by alpha-glucosidase: LTV02_38035.
- beta-D-Glucoside => D-Glucose. beta-D-Glucoside + H2O <=> D-Glucose + ROH (R03527, EC 3.2.1.21). Catalysed by beta-glucosidase: LTV02_15750; beta-glucosidase: LTV02_36735, LTV02_08315, LTV02_09595, LTV02_09600, LTV02_16320, LTV02_18220.

Name of this pathway: Starch and sucrose metabolism - Nocardia yamanashiensis
KEGG pathway nya00500
Class: Metabolism > Carbohydrate metabolism

## Modules complete in this genome
- Glycogen biosynthesis, glucose-1P => glycogen/starch (M00854)
